Porphyrin and chlorophyll metabolism in Arcobacter thermotolerans D2610
Subsystem of 1032071.3 (emmamglass/PATHGENN), a genome-scale metabolic model of Arcobacter thermotolerans D2610. It holds 18 reactions and 22 genes.
The model file names no subsystems; reactions are grouped by the subsystem or pathway that their identifiers have in BiGG, VMH, KEGG or MetaCyc, so a group may be only a fragment of its pathway.
Gene identifiers with a prefix, such as fpa:FPR_29210, appear to be sequence matches in KEGG and can belong to other species.

- Cobalt-precorrin 5B + S-Adenosyl-L-methionine ⇌ Cobalt-precorrin 6 + S-Adenosyl-homocysteine + H+ in the cytosol. S-Adenosyl-L-Methionine:Cobalt-Precorrin-5B (C1)-Methyltransferase (EC 2.1.1.195), encoded by fpa:FPR_29210 or pth:PTH_0951 or fpr:FP2_02770.
- Bacteriochlorophyllide d + S-Adenosyl-L-methionine ⇌ Bacteriochlorophyllide c + S-Adenosyl-homocysteine + H+ in the cytosol. S-adenosyl-L-methionine:bacteriochlorophyllide-d C20-methyltransferase (EC 2.1.1.-), encoded by cch:Cag_0115.
- 2 S-Adenosyl-L-methionine + UroporphyrinogenIII ⇌ 2 S-Adenosyl-homocysteine + H+ + Precorrin 2 in the cytosol. Uroporphyrinogen Methyltransferase (EC 2.1.1.107), encoded by acre:ACRYA_1445.
- Precorrin 5 + H2O + S-Adenosyl-L-methionine ⇌ Precorrin 6A + S-Adenosyl-homocysteine + Acetate + 2 H+ in the cytosol. Precorrin 5 <=> Precorrin 6X (EC 2.1.1.152), encoded by mbry:B1812_16085.
- Precorrin 2 + NAD ⇌ NADH + 2 H+ + Sirohydrochlorin in the cytosol. S-Adenosyl-L-methionine:uroporphyrin-III C-methyltransferase (EC 1.3.1.76), encoded by acre:ACRYA_1447.
- Co2+ + Sirohydrochlorin ⇌ Cobalt-precorrin 2 + 2 H+ in the cytosol. Anaerobic Cobalt Chelatase (EC 4.99.1.3), encoded by kal:KALB_1452.
- Sirohydrochlorin + Fe2+ ⇌ Siroheme + 2 H+ in the cytosol. Sirohydrochlorin Ferrochelatase (EC 4.99.1.4), encoded by acre:ACRYA_1447.
- L-Glutamate1-semialdehyde ⇌ 5-Aminolevulinate in the cytosol. (S)-4-Amino-5-oxopentanoate 4,5-aminomutase (EC 5.4.3.8), encoded by acre:ACRYA_1228 or ncn:BZZ01_15460.
- 2 5-Aminolevulinate → Porphobilinogen + 2 H2O + H+ in the cytosol. 5-Aminolevulinate hydro-lyase(adding 5-aminolevulinate and (EC 4.2.1.24), encoded by ask:EI285_05310.
- H2O + 4 Porphobilinogen → 4 NH3 + Hydroxymethylbilane in the cytosol. (4-[2-carboxyethyl]-3-[carboxymethyl]pyrrol-2-yl)methyltransferase (hydrolysing) (EC 2.5.1.61, 4.3.1.8), encoded by ask:EI285_08250.
- Hydroxymethylbilane ⇌ UroporphyrinogenIII + H2O in the cytosol. Hydroxymethylbilane hydro-lyase(cyclizing) (EC 4.2.1.75), encoded by acre:ACRYA_0976.
- 4 H+ + UroporphyrinogenIII → 4 CO2 + CoproporphyrinogenIII in the cytosol. Uroporphyrinogen Iii Decarboxylase (EC 4.1.1.37), encoded by ask:EI285_06645.
- CoproporphyrinogenIII + 2 S-Adenosyl-L-methionine ⇌ 2 CO2 + 2 L-Methionine + ProtoporphyrinogenIX + 2 5'-Deoxyadenosine in the cytosol. Coproporphyrinogen-Iii:S-Adenosyl-L-Methionine Oxidoreductase(Decarboxylating) (EC 1.3.98.3, 1.3.99.22), encoded by ruf:TH63_18535 or acre:ACRYA_1015 or acre:ACRYA_1005 or ckl:CKL_0899.
- 2 ProtoporphyrinogenIX + 3 O2 ⇌ 2 Protoporphyrin + 6 H2O in the cytosol. Protoporphyrinogen Oxidase (Ppox) (EC 1.3.3.4), encoded by cku:UL82_01285.
- Fe2+ + Protoporphyrin ⇌ Heme + 2 H+ in the cytosol. FCLT (EC 4.99.1.1), encoded by acre:ACRYA_0892 or acre:ACRYA_1451.
- Cobalt-precorrin 8 ⇌ Cobyrinate + H+ in the cytosol. precorrin-8X methylmutase (EC 5.4.1.2, 5.4.99.60), encoded by oac:Oscil6304_2048.
- Precorrin 8 + 3 H+ ⇌ Hydrogenobyrinate in the cytosol. Precorrin 8X 11,12-methylmutase (EC 5.4.1.2, 5.4.99.61), encoded by oac:Oscil6304_2048.
- UroporphyrinogenI + 4 H+ → CoproporphyrinogenI + 4 CO2 in the cytosol. RXN-10642 (EC 4.1.1.37), encoded by ask:EI285_06645.

Genes: acre:ACRYA_0976, ask:EI285_05310, cku:UL82_01285, kal:KALB_1452, fpa:FPR_29210, pth:PTH_0951, fpr:FP2_02770, acre:ACRYA_0892, acre:ACRYA_1451, acre:ACRYA_1228, ncn:BZZ01_15460, oac:Oscil6304_2048, acre:ACRYA_1447, ruf:TH63_18535, acre:ACRYA_1015, acre:ACRYA_1005, ckl:CKL_0899, cch:Cag_0115, ask:EI285_08250, ask:EI285_06645, acre:ACRYA_1445, mbry:B1812_16085